Organism: Oryza sativa Kitaake
Source: MapMan bin assignment (PLAZA 5.0)

Genes assigned to this bin (2):
- OsKitaake05g187300
- OsKitaake01g394100

MapMan bin: Protein homeostasis > ubiquitin-proteasome system > membrane-associated protein degradation > ER-associated protein degradation (ERAD) > HRD1 E3 ubiquitin ligase complex > E2 ubiquitin-conjugating component Ubc7/13/14
Identifier: 19.2.4.2.1.2
Parent bin: Protein homeostasis > ubiquitin-proteasome system > membrane-associated protein degradation > ER-associated protein degradation (ERAD) > HRD1 E3 ubiquitin ligase complex
